Chromatin organisation > chromatin structure > DNA bending > architectural protein (HMG-B)
Solanum lycopersicum, MapMan bin assignment (MapMan store resource 539)

Identifier: 12.1.3.1
Parent bin: Chromatin organisation > chromatin structure > DNA bending

Genes assigned to this bin (7):
LOC101249807, LOC101265586, LOC101251156, LOC101262334, LOC101247954, LOC101257131, LOC101247008
